# Predicted complex CCDC71L-H2AB2-ZNF275
Organism: Homo sapiens
Complex Portal accession: CPX-17726

Components:
- ZNF275 (UniProt A6NFS0)
- H2AB2 (Histone H2A-Bbd type 2/3, UniProt P0C5Z0)
- CCDC71L (Coiled-coil domain-containing protein 71L, UniProt Q8N9Z2)

hu.MAP: huMAP3_00567.1
Evidence: machine learning method evidence used in automatic assertion (ECO:0008004)